Organism: Citrus clementina
Source: MapMan bin assignment (PLAZA 5.0)

Linker histone (3):
- LOC18032532 (histone H1)
- LOC18036949 (histone H1)
- LOC18047654 (histone H1.2)

MapMan bin: Chromatin organisation > chromatin structure > DNA bridging
Identifier: 12.1.2
Parent bin: Chromatin organisation > chromatin structure
Child terms with annotated genes: Chromatin organisation > chromatin structure > DNA bridging > linker histone (H1) (3)
